Na+-translocating Fd:NADH oxidoreductase in Methylomusa anaerophila MMFC1

Genome GCF_003966895.1 (Negativicutes); 6 of 6 orthologous groups present.

- RnfA, Na+-translocating ferredoxin:NAD+ oxidoreductase RNF, RnfA subunit (COG4657; EC 7.2.1.2): MAMMFC1_RS01970 (WP_232035618.1, 192 aa)
- RnfB, Na+-translocating ferredoxin:NAD+ oxidoreductase RNF, RnfB subunit (COG2878; EC 7.2.1.2): MAMMFC1_RS01965 (WP_232035617.1, 286 aa), MAMMFC1_RS02300 (WP_126306123.1, 584 aa)
- RnfC, Na+-translocating ferredoxin:NAD+ oxidoreductase  RNF, RnfC subunit (COG4656; EC 7.2.1.2): MAMMFC1_RS01990 (WP_126306012.1, 440 aa)
- RnfD, Na+-translocating ferredoxin:NAD+ oxidoreductase  RNF, RnfD subunit (COG4658; EC 7.2.1.2): MAMMFC1_RS01985 (WP_126306010.1, 324 aa)
- RnfE, Na+-translocating ferredoxin:NAD+ oxidoreductase  RNF, RnfE subunit (COG4660; EC 7.2.1.2): MAMMFC1_RS01975 (WP_126306006.1, 221 aa)
- RnfG, Na+-translocating ferredoxin:NAD+ oxidoreductase RNF, RnfG subunit (COG4659; EC 7.2.1.2): MAMMFC1_RS01980 (WP_126306008.1, 192 aa)
